Inositol phosphate metabolism - Chryseobacterium rhizoplanae
KEGG pathway crhi00562
Organism: Chryseobacterium rhizoplanae (Prokaryotes > Bacteria > Bacteroidota > Chryseobacterium)
The steps and any description are KEGG's general ones. This genome's genes are matched to them by orthology.
Class: Metabolism > Carbohydrate metabolism

Reactions
* 1-Phosphatidyl-D-myo-inositol => Inositol 1-phosphate. 1-Phosphatidyl-D-myo-inositol + H2O <=> Inositol 1-phosphate + 1,2-Diacyl-sn-glycerol (R03332, EC 3.1.4.3, 4.6.1.13). Catalysed by phospholipase C: KB553_13435; 1-phosphatidylinositol phosphodiesterase: KB553_13395.
* Glycerone phosphate => D-Glyceraldehyde 3-phosphate. D-Glyceraldehyde 3-phosphate <=> Glycerone phosphate (R01015, EC 5.3.1.1). Catalysed by triosephosphate isomerase (TIM): tpiA (KB553_22440).
* Phytic acid => D-myo-Inositol 1,2,4,5,6-pentakisphosphate. Phytic acid + H2O <=> D-myo-Inositol 1,2,4,5,6-pentakisphosphate + Orthophosphate (R03371, EC 3.1.3.8). Catalysed by 3-phytase: KB553_01410.
